One subsystem of EMBL GEMs Ectothiorhodospira marina DSM 241, a genome-scale metabolic model of Ectothiorhodospira marina DSM 241: 9 reactions and 8 genes.
The model file names no subsystems; reactions are grouped by the subsystem or pathway that their identifiers have in BiGG, VMH, KEGG or MetaCyc, so a group may be only a fragment of its pathway.

- NADP+ + D-Serine ⇌ 2-Aminomalonate semialdehyde + H+ + NADPH in the cytosol. D-serine dehydrogenase, encoded by WP_090255263.1.
- NADP+ + L-Serine ⇌ 2-Aminomalonate semialdehyde + H+ + NADPH in the cytosol. L-serine dehydrogenase (EC 1.1.1.276), encoded by WP_090255263.1.
- ATP + (R)-Glycerate → D-Glycerate 2-phosphate + ADP + H+ in the cytosol. Glycerate kinase (EC 2.7.1.31), encoded by WP_090254893.1.
- 3-Phospho-D-glycerate + NAD+ → 3-Phosphohydroxypyruvate + H+ + NADH in the cytosol. Phosphoglycerate dehydrogenase (EC 1.1.1.95), encoded by WP_090250388.1.
- 3-Phosphohydroxypyruvate + L-Glutamate → 2-Oxoglutarate + O-Phospho-L-serine in the cytosol. Phosphoserine transaminase (EC 2.6.1.52), encoded by WP_090250386.1.
- H2O + O-Phospho-L-serine → Phosphate + L-Serine in the cytosol. Phosphoserine phosphatase (L-serine) (EC 3.1.3.3), encoded by WP_090252095.1 or WP_090254351.1.
- L-Serine + 5,6,7,8-Tetrahydrofolate ⇌ Glycine + H2O + 5,10-Methylenetetrahydrofolate in the cytosol. Glycine hydroxymethyltransferase, reversible (EC 2.1.2.1), encoded by WP_090249706.1.
- Acetyl-CoA + Glycine ⇌ L-2-Amino-3-oxobutanoate + CoA in the cytosol. Glycine C-acetyltransferase (EC 2.3.1.37), no gene assigned.
- L-Serine → Ammonium + Pyruvate in the cytosol. L-serine deaminase (EC 4.3.1.19), encoded by WP_090253064.1.

Genes: WP_090255263.1, WP_090249706.1, WP_090254893.1, WP_090250388.1, WP_090250386.1, WP_090252095.1, WP_090254351.1, WP_090253064.1

Subsystem: Glycine and Serine Metabolism